AMP biosynthesis via de novo pathway in Aspergillus ochraceoroseus

Class: Purine metabolism. Proteins placed by automatic annotation (unreviewed entries).

Sub-pathway: AMP from IMP
Step 1 of 2: adenylosuccinate synthase (EC 6.3.4.4). Genes: AOCH_004689 (A0A0F8TYR4)
  IMP + L-aspartate + GTP = N(6)-(1,2-dicarboxyethyl)-AMP + GDP + phosphate + 2 H(+) [RHEA:15753]
Step 2 of 2: adenylosuccinate lyase (EC 4.3.2.2). Genes: AOCH_003467 (A0A0F8URD4)
  N(6)-(1,2-dicarboxyethyl)-AMP = fumarate + AMP [RHEA:16853]
  (2S)-2-[5-amino-1-(5-phospho-beta-D-ribosyl)imidazole-4-carboxamido]succinate = 5-amino-1-(5-phospho-beta-D-ribosyl)imidazole-4-carboxamide + fumarate [RHEA:23920]
